Pyridoxal phosphate biosynthesis in Protaetiibacter intestinalis 2DFWR-13

Genome GCF_003627075.1 (Actinomycetota); 5 of 8 orthologous groups present.

- dxs, Deoxyxylulose-5-phosphate synthase (COG1154; EC 2.2.1.7): D7I47_RS13445 (WP_120763528.1, 647 aa)
  D-glyceraldehyde 3-phosphate + pyruvate + H(+) = 1-deoxy-D-xylulose 5-phosphate + CO2
- pdxK, Pyridoxal/pyridoxine/pyridoxamine kinase (COG2240; EC 2.7.1.35): D7I47_RS13285 (WP_120763987.1, 283 aa)
  pyridoxal + ATP = pyridoxal 5'-phosphate + ADP + H(+)
- pdxH, Pyridoxine/pyridoxamine 5'-phosphate oxidase (COG0259; EC 1.4.3.5): D7I47_RS02805 (WP_120761636.1, 217 aa)
  (1) pyridoxamine 5'-phosphate + O2 + H2O = pyridoxal 5'-phosphate + H2O2 + NH4(+). (2) pyridoxine 5'-phosphate + O2 = pyridoxal 5'-phosphate + H2O2
- SNZ1, Pyridoxal 5'-phosphate synthase subunit PdxS (COG0214; EC 4.3.3.6): D7I47_RS13280 (WP_120763504.1, 304 aa)
  aldehydo-D-ribose 5-phosphate + D-glyceraldehyde 3-phosphate + L-glutamine = pyridoxal 5'-phosphate + L-glutamate + phosphate + 3 H2O + H(+)
- SNZ2, Pyridoxal 5'-phosphate synthase subunit PdxT (glutamine amidotransferase) (COG0311; EC 4.3.3.6): D7I47_RS13275 (WP_120763503.1, 199 aa)
  aldehydo-D-ribose 5-phosphate + D-glyceraldehyde 3-phosphate + L-glutamine = pyridoxal 5'-phosphate + L-glutamate + phosphate + 3 H2O + H(+)
Not found in this genome: PdxB (COG1052), pdxA (COG1995), pdxJ (COG0854)
